LPS core biosynthesis in Oryzicola mucosus

Class: Bacterial outer membrane biogenesis. Proteins placed by automatic annotation (unreviewed entries).

Member: lipid IVA 3-deoxy-D-manno-octulosonic acid transferase (EC 2.4.99.12). Genes: waaA (ICI42_13590, A0A8J6U571)
  lipid IVA (E. coli) + CMP-3-deoxy-beta-D-manno-octulosonate = alpha-Kdo-(2->6)-lipid IVA (E. coli) + CMP + H(+) [RHEA:28066]
